Pathway: Cationic antimicrobial peptide (CAMP) resistance - Methylovorus glucosotrophus
KEGG pathway mei01503
Organism: Methylovorus glucosotrophus (Prokaryotes > Bacteria > Betaproteobacteria > Methylovorus)
Projected from a reference pathway through KEGG orthologs, so not all of it need apply to this organism.
Class: Human Diseases > Drug resistance: antimicrobial

Interactions and regulation (reference wiring, genes placed by orthology)
* Key: -> activation, -| inhibition, => induced expression, =| repressed expression, --- binding, -+- dissociation, ..> indirect effect, -/- lost interaction, ... state change.
* Msip34_2776 [prtC] -| LL-37
* Msip34_1156 [acrA]/Msip34_1697 [acrA]/Msip34_2672 [acrA] --- Msip34_2671 [acrB]/Msip34_1696 [acrB]
* the complex of Msip34_1156 [acrA]/Msip34_1697 [acrA]/Msip34_2672 [acrA] + Msip34_2671 [acrB]/Msip34_1696 [acrB] --- Msip34_2628 [tolC]/Msip34_1222 [tolC]
* Msip34_1399 [lpxA] -> KDO2-lipid A

Genes
* Msip34_2098: sulfatase [K03760; EC 2.7.8.43]
* Msip34_1258: sulfatase [K03760; EC 2.7.8.43]
* Msip34_2776: Serralysin [K01406; EC 3.4.24.40]
* Msip34_1285: N-acetylmuramoyl-L-alanine amidase [K01448; EC 3.5.1.28]
* Msip34_1784: protease Do [K04771; EC 3.4.21.107]
* Msip34_1262: TPR repeat-containing protein [K04771; EC 3.4.21.107]
* Msip34_2750: peptidase S1 and S6 chymotrypsin/Hap [K04771; EC 3.4.21.107]
* Msip34_2809: DSBA oxidoreductase [K03673; EC 1.8.4.15]
* Msip34_2252: peptidyl-prolyl cis-trans isomerase cyclophilin type [K03767; EC 5.2.1.8]
* Msip34_1156: efflux transporter, RND family, MFP subunit [K03585]
* Msip34_1697: efflux transporter, RND family, MFP subunit [K03585]
* Msip34_2672: efflux transporter, RND family, MFP subunit [K03585]
* Msip34_2671: transporter, hydrophobe/amphiphile efflux-1 (HAE1) family [K18138]
* Msip34_1696: transporter, hydrophobe/amphiphile efflux-1 (HAE1) family [K18138]
* Msip34_2628: type I secretion outer membrane protein, TolC family [K12340]
* Msip34_1222: type I secretion outer membrane protein, TolC family [K12340]
* Msip34_1399: acyl-(acyl-carrier-protein)--UDP-N-acetylglucosamine O-acyltransferase [K00677; EC 2.3.1.129]
